AGORA2 Achromobacter insuavis AXX A: Heme synthesis
Organism: Achromobacter insuavis AXX A
9 reactions and 10 genes.

1. Ferrochelatase, Cytosol
   Fe2+ + Protoporphyrin => 2 H+ + Protoheme  (cytosol)
   Genes: Achromobacter_insuavis_AXX_A__.RAST.CDS.3246
   MetaNetX MNXR70157

2. Heme O synthase, EC 2.5.1.-
   Farnesyl diphosphate + H2O + Protoheme => Heme O + Diphosphate  (cytosol)
   Genes: Achromobacter_insuavis_AXX_A__.RAST.CDS.2372
   MetaNetX MNXR83103

3. glutamate-1-semialdehyde aminotransferase, EC 5.4.3.8
   L-Glutamate 1-semialdehyde <=> 5-Amino-4-oxopentanoate  (cytosol)
   Genes: Achromobacter_insuavis_AXX_A__.RAST.CDS.1908 or Achromobacter_insuavis_AXX_A__.RAST.CDS.1907 or Achromobacter_insuavis_AXX_A__.RAST.CDS.2733
   MetaNetX MNXR2422

4. Porphobilinogen Synthase, EC 4.2.1.24
   2 5-Amino-4-oxopentanoate => 2 H2O + H+ + Porphobilinogen  (cytosol)
   Genes: Achromobacter_insuavis_AXX_A__.RAST.CDS.1971
   Rhea 24067; KEGG R00036; MetaNetX MNXR103095

5. Hydroxymethylbilane Synthase, EC 2.5.1.61, 4.3.1.8
   H2O + 4 Porphobilinogen => Hydroxymethylbilane + 4 Ammonium  (cytosol)
   Genes: Achromobacter_insuavis_AXX_A__.RAST.CDS.3815
   Rhea 13188; KEGG R00084; MetaNetX MNXR100658

6. Uroporphyrinogen-Iii Synthase, EC 4.2.1.75
   Hydroxymethylbilane => H2O + Uroporphyrinogen III  (cytosol)
   Genes: Achromobacter_insuavis_AXX_A__.RAST.CDS.3816
   KEGG R03165; MetaNetX MNXR105139

7. Uroporphyrinogen Decarboxylase (Uroporphyrinogen Iii), EC 4.1.1.37
   4 H+ + Uroporphyrinogen III => 4 CO2 + Coproporphyrinogen III  (cytosol)
   Genes: Achromobacter_insuavis_AXX_A__.RAST.CDS.2535
   KEGG R03197; MetaNetX MNXR105140

8. Coproporphyrinogen Oxidase (O2 Required), EC 1.3.3.3
   Coproporphyrinogen III + 2 H+ + O2 => 2 CO2 + 2 H2O + Protoporphyrinogen IX  (cytosol)
   Genes: Achromobacter_insuavis_AXX_A__.RAST.CDS.3986
   Rhea 18260; KEGG R03220; MetaNetX MNXR96880

9. uroporphyrinogen decarboxylase (uroporphyrinogen I), EC 4.1.1.37
   UroporphyrinogenI + 4 H+ => 4 CO2 + Coproporphyrinogen I  (cytosol)
   Genes: Achromobacter_insuavis_AXX_A__.RAST.CDS.2535
   MetaNetX MNXR5289